Organism: Daucus carota
Source: MapMan bin assignment (PLAZA 5.0)

Genes assigned to this bin (1):
- DCAR_020349

MapMan bin: Vesicle trafficking > endocytic trafficking > Retromer-mediated protein recycling > Retromer complex > component VPS26
Identifier: 22.4.2.1.3
Parent bin: Vesicle trafficking > endocytic trafficking > Retromer-mediated protein recycling > Retromer complex
